D-alanine biosynthesis in Dyella monticola

Class: Amino-acid biosynthesis. Proteins placed by automatic annotation (unreviewed entries).

Sub-pathway: D-alanine from L-alanine
Step 1 of 1: alanine racemase (EC 5.1.1.1). Genes: alr (DWU98_02275, A0A370X8U1)
  L-alanine = D-alanine [RHEA:20249]
